Chondroitin / heparan sulfate biosynthesis in Mus musculus
Subsystem of 10090 (GEMsforTrophicLevels), a genome-scale metabolic model of Mus musculus. It holds 45 reactions and 43 genes.

1. HMR_7200, EC 2.4.2.26
   [protein]-L-serine + UDP-xylose => H+ + UDP + Xyl-L-Ser-[protein]  (endoplasmic reticulum)
   Genes: Xylt2 or Xylt1

2. HMR_7202, EC 2.4.1.133
   UDP-galactose + Xyl-L-Ser-[protein] => Gal-Xyl-L-Ser-[protein] + H+ + UDP  (Golgi apparatus)
   Genes: B4galt7

3. HMR_7203, EC 2.4.1.134
   Gal-Xyl-L-Ser-[protein] + UDP-galactose => Gal2-Xyl-L-Ser-[protein] + H+ + UDP  (Golgi apparatus)
   Genes: B3galt6

4. HMR_7205, EC 2.4.1.135
   Gal2-Xyl-L-Ser-[protein] + UDP-glucuronate => 3-beta-D-glucuronosyl-3-beta-D-galactosyl-4-beta-D-galactosyl-O-beta-D-xylosylprotein + H+ + UDP  (Golgi apparatus)
   Genes: B3gat2 or B3gat1 or B3gat3

5. HMR_7206, EC 2.4.1.174
   3-beta-D-glucuronosyl-3-beta-D-galactosyl-4-beta-D-galactosyl-O-beta-D-xylosylprotein + UDP-N-acetyl-D-galactosamine => chondroitin sulfate precursor (GalNAc-GlcA-(Gal)2-Xyl-L-Ser (protein)) + H+ + UDP  (Golgi apparatus)
   Genes: Csgalnact1 or Csgalnact2

6. HMR_7491, EC 2.8.2.5, 2.8.2.35
   chondroitin sulfate precursor (GalNAc-GlcA-(Gal)2-Xyl-L-Ser (protein)) + 2 PAPS => chondroitin sulfate A (GalNAc4S-GlcA), B (IdoA2S-GalNAc4S), and E (GalNAc4,6diS-GlcA), precursor 1 + 2 H+ + 2 PAP  (Golgi apparatus)
   Genes: Chst11 or Chst12 or Chst13 or Chst14

7. HMR_7492, EC 2.8.2.17
   chondroitin sulfate A (GalNAc4S-GlcA), B (IdoA2S-GalNAc4S), and E (GalNAc4,6diS-GlcA), precursor 1 + 2 PAPS => chondroitin sulfate E (GalNAc4,6diS-GlcA), precursor 2 + 2 H+ + 2 PAP  (Golgi apparatus)
   Genes: Chst7

8. HMR_7493, EC 2.4.1.175, 2.4.1.226
   chondroitin sulfate E (GalNAc4,6diS-GlcA), precursor 2 + UDP-glucuronate => chondroitin sulfate E (GalNAc4,6diS-GlcA), precursor 3 + H+ + UDP  (Golgi apparatus)
   Genes: Chsy1 or Chpf or Chpf2 or Chsy3

9. HMR_7494, EC 2.4.1.226
   chondroitin sulfate E (GalNAc4,6diS-GlcA), precursor 3 + UDP-N-acetylglucosamine => chondroitin sulfate E (GalNAc4,6diS-GlcA), precursor 4 + H+ + UDP  (Golgi apparatus)
   Genes: Chsy1 or Chpf or Csgalnact1 or Csgalnact2 or Chsy3

10. HMR_7551
   chondroitin sulfate E (GalNAc4,6diS-GlcA), precursor 4 + PAPS => chondroitin sulfate E (GalNAc4,6diS-GlcA), precursor 5a + H+ + PAP  (Golgi apparatus)
   Genes: Chst11 or Chst12 or Chst13 or Chst14

11. HMR_7553, EC 2.8.2.17
   chondroitin sulfate E (GalNAc4,6diS-GlcA), precursor 5a + PAPS => chondroitin sulfate E (GalNAc4,6diS-GlcA) proteoglycan + H+ + PAP  (Golgi apparatus)
   Genes: Chst7

12. HMR_7552, EC 2.8.2.17, 2.8.2.33
   chondroitin sulfate E (GalNAc4,6diS-GlcA), precursor 4 + PAPS => chondroitin sulfate E (GalNAc4,6diS-GlcA), precursor 5b + H+ + PAP  (Golgi apparatus)
   Genes: Chst15 or Chst7 or Chst3

13. HMR_7554
   chondroitin sulfate E (GalNAc4,6diS-GlcA), precursor 5b + PAPS => chondroitin sulfate E (GalNAc4,6diS-GlcA) proteoglycan + H+ + PAP  (Golgi apparatus)
   Evidence: PMID 10956661

14. HMR_7495, EC 2.4.1.175, 2.4.1.226
   chondroitin sulfate A (GalNAc4S-GlcA), B (IdoA2S-GalNAc4S), and E (GalNAc4,6diS-GlcA), precursor 1 + UDP-glucuronate => chondroitin sulfate A (GalNAc4S-GlcA) and B (IdoA2S-GalNAc4S), precursor 2 + H+ + UDP  (Golgi apparatus)
   Genes: Chsy1 or Chpf or Chpf2 or Chsy3

15. HMR_7496, EC 2.4.1.226
   chondroitin sulfate A (GalNAc4S-GlcA) and B (IdoA2S-GalNAc4S), precursor 2 + UDP-N-acetylglucosamine => chondroitin sulfate A (GalNAc4S-GlcA) and B (IdoA2S-GalNAc4S), precursor 3 + H+ + UDP  (Golgi apparatus)
   Genes: Chsy1 or Chpf or Csgalnact1 or Csgalnact2 or Chsy3

16. HMR_7497
   chondroitin sulfate A (GalNAc4S-GlcA) and B (IdoA2S-GalNAc4S), precursor 3 => chondroitin sulfate B (IdoA2S-GalNAc4S), precursor 4  (Golgi apparatus)

17. HMR_7509, EC 2.8.2.5, 2.8.2.35
   chondroitin sulfate B (IdoA2S-GalNAc4S), precursor 4 + PAPS => chondroitin sulfate B (IdoA2S-GalNAc4s), precursor 5 + H+ + PAP  (Golgi apparatus)
   Genes: Chst11 or Chst12 or Chst13 or Chst14

18. HMR_7510, EC 5.1.3.19, 2.8.2.-
   chondroitin sulfate B (IdoA2S-GalNAc4s), precursor 5 + PAPS => chondroitin sulfate B - dermatan sulfate (IdoA2S-GalNAc4S) proteoglycan + H+ + PAP  (Golgi apparatus)
   Genes: Dse or Ust

19. HMR_7498
   chondroitin sulfate A (GalNAc4S-GlcA) and B (IdoA2S-GalNAc4S), precursor 3 + PAPS => chondroitin sulfate A (GalNAc4S-GlcA) proteoglycan + H+ + PAP  (Golgi apparatus)
   Genes: Chst11 or Chst12 or Chst13 or Chst14

20. HMR_7519, EC 2.8.2.17, 2.8.2.33
   chondroitin sulfate precursor (GalNAc-GlcA-(Gal)2-Xyl-L-Ser (protein)) + 2 PAPS => chondroitin sulfate C (GalNAc6S-GlcA) and D (GlcNAc6S-GlcA2S), precursor 1 + 2 H+ + 2 PAP  (Golgi apparatus)
   Genes: Chst15 or Chst7 or Chst3

21. HMR_7490
   chondroitin sulfate C (GalNAc6S-GlcA) and D (GlcNAc6S-GlcA2S), precursor 1 + 2 PAPS => chondroitin sulfate E (GalNAc4,6diS-GlcA), precursor 2 + 2 H+ + 2 PAP  (Golgi apparatus)

22. HMR_7520, EC 2.4.1.175, 2.4.1.226
   chondroitin sulfate C (GalNAc6S-GlcA) and D (GlcNAc6S-GlcA2S), precursor 1 + UDP-glucuronate => chondroitin sulfate C (GalNAc6S-GlcA), precursor 2 + H+ + UDP  (Golgi apparatus)
   Genes: Chsy1 or Chpf or Chpf2 or Chsy3

23. HMR_7521, EC 2.4.1.226
   chondroitin sulfate C (GalNAc6S-GlcA), precursor 2 + UDP-N-acetylglucosamine => chondroitin sulfate C (GalNAc6S-GlcA), precursor 3 + H+ + UDP  (Golgi apparatus)
   Genes: Chsy1 or Chpf or Csgalnact1 or Csgalnact2 or Chsy3

24. HMR_7522, EC 2.8.2.17, 2.8.2.33
   chondroitin sulfate C (GalNAc6S-GlcA), precursor 3 + PAPS => chondroitin sulfate C (GalNAc6S-GlcA) proteoglycan + H+ + PAP  (Golgi apparatus)
   Genes: Chst15 or Chst7 or Chst3

25. HMR_7534, EC 2.8.2.-
   chondroitin sulfate C (GalNAc6S-GlcA) and D (GlcNAc6S-GlcA2S), precursor 1 + PAPS => chondroitin sulfate D (GlcNAc6S-GlcA2S) precursor 2 + H+ + PAP  (Golgi apparatus)
   Genes: Ust

26. HMR_7535, EC 2.4.1.175, 2.4.1.226
   chondroitin sulfate D (GlcNAc6S-GlcA2S) precursor 2 + UDP-glucuronate => chondroitin sulfate D (GlcNAc6S-GlcA2S), precursor 3 + H+ + UDP  (Golgi apparatus)
   Genes: Chsy1 or Chpf or Chpf2 or Chsy3

27. HMR_7536, EC 2.4.1.226
   chondroitin sulfate D (GlcNAc6S-GlcA2S), precursor 3 + UDP-N-acetylglucosamine => chondroitin sulfate D (GlcNAc6S-GlcA2S), precursor 4 + H+ + UDP  (Golgi apparatus)
   Genes: Chsy1 or Chpf or Csgalnact1 or Csgalnact2 or Chsy3

28. HMR_7537, EC 2.8.2.17, 2.8.2.33
   chondroitin sulfate D (GlcNAc6S-GlcA2S), precursor 4 + PAPS => chondroitin sulfate D (GlcNAc6S-GlcA2S), precursor 5 + H+ + PAP  (Golgi apparatus)
   Genes: Chst15 or Chst7 or Chst3

29. HMR_7538, EC 2.8.2.-
   chondroitin sulfate D (GlcNAc6S-GlcA2S), precursor 5 + PAPS => chondroitin sulfate D (GlcNAc6S-GlcA2S) proteoglycan + H+ + PAP  (Golgi apparatus)
   Genes: Ust

30. HMR_7207, EC 2.4.1.223
   3-beta-D-glucuronosyl-3-beta-D-galactosyl-4-beta-D-galactosyl-O-beta-D-xylosylprotein + UDP-N-acetylglucosamine => H+ + heparan sulfate, precursor 1 + UDP  (Golgi apparatus)
   Genes: Extl3 or Extl2

31. HMR_7208, EC 2.4.1.224, 2.4.1.225
   heparan sulfate, precursor 1 + UDP-glucuronate => H+ + heparan sulfate, precursor 2 + UDP  (Golgi apparatus)
   Genes: Ext2 and Ext1

32. HMR_7209, EC 2.4.1.223, 2.4.1.224, 2.4.1.225
   heparan sulfate, precursor 2 + UDP-N-acetylglucosamine => H+ + heparan sulfate, precursor 3 + UDP  (Golgi apparatus)
   Genes: (Ext2 and Ext1) or Extl3 or Extl1

33. HMR_7210, EC 2.4.1.224, 2.4.1.225
   heparan sulfate, precursor 3 + UDP-glucuronate => H+ + heparan sulfate, precursor 4 + UDP  (Golgi apparatus)
   Genes: Ext2 and Ext1

34. HMR_7211, EC 2.4.1.223, 2.4.1.224, 2.4.1.225
   heparan sulfate, precursor 4 + UDP-N-acetylglucosamine => H+ + heparan sulfate, precursor 5 + UDP  (Golgi apparatus)
   Genes: (Ext2 and Ext1) or Extl3 or Extl1

35. HMR_7212, EC 2.4.1.224, 2.4.1.225
   heparan sulfate, precursor 5 + UDP-glucuronate => H+ + heparan sulfate, precursor 6 + UDP  (Golgi apparatus)
   Genes: Ext2 and Ext1

36. HMR_7213, EC 2.4.1.223, 2.4.1.224, 2.4.1.225
   heparan sulfate, precursor 6 + UDP-N-acetylglucosamine => H+ + heparan sulfate, precursor 7 + UDP  (Golgi apparatus)
   Genes: (Ext2 and Ext1) or Extl3 or Extl1

37. HMR_7214, EC 2.4.1.224, 2.4.1.225
   heparan sulfate, precursor 7 + UDP-glucuronate => H+ + heparan sulfate, precursor 8 + UDP  (Golgi apparatus)
   Genes: Ext2 and Ext1

38. HMR_7215, EC 2.4.1.223, 2.4.1.224, 2.4.1.225
   heparan sulfate, precursor 8 + UDP-N-acetylglucosamine => H+ + heparan sulfate, precursor 9 + UDP  (Golgi apparatus)
   Genes: (Ext2 and Ext1) or Extl3 or Extl1

39. HMR_7216, EC 2.8.2.8
   4 H2O + heparan sulfate, precursor 9 + 4 PAPS => 4 acetate + 4 H+ + heparan sulfate, precursor 10 + 4 PAP  (Golgi apparatus)
   Genes: Ndst4 or Ndst3 or Ndst2 or Ndst1

40. HMR_7217, EC 5.1.3.17
   heparan sulfate, precursor 10 => heparan sulfate, precursor 11  (Golgi apparatus)
   Genes: Glce

41. HMR_7218, EC 2.8.2.-
   heparan sulfate, precursor 11 + 2 PAPS => 2 H+ + heparan sulfate, precursor 12 + 2 PAP  (Golgi apparatus)
   Genes: Hs2st1

42. HMR_7219, EC 2.8.2.-
   heparan sulfate, precursor 12 + 3 PAPS => 3 H+ + heparan sulfate, precursor 13 + 3 PAP  (Golgi apparatus)
   Genes: Hs6st1 or Hs6st3 or Hs6st2

43. HMR_7220, EC 2.8.2.23
   heparan sulfate, precursor 13 + PAPS => H+ + heparan sulfate, precursor 14 + PAP  (Golgi apparatus)
   Genes: Hs3st5 or Hs3st1 or Hs3st4

44. HMR_7221, EC 2.8.2.23, 2.8.2.29
   heparan sulfate, precursor 14 + PAPS => H+ + heparan sulfate, precursor 15 + PAP  (Golgi apparatus)
   Genes: Hs3st5 or Hs3st2 or Hs3st4

45. HMR_7222, EC 2.8.2.23, 2.8.2.30
   heparan sulfate, precursor 15 + PAPS => H+ + heparan sulfate proteoglycan + PAP  (Golgi apparatus)
   Genes: Hs3st6 or Hs3st5 or Hs3st3a1 or Hs3st1 or Hs3st3b1 or Hs3st4

Genes: Xylt2, Xylt1, B4galt7, B3galt6, B3gat2, B3gat1, B3gat3, Csgalnact1, Csgalnact2, Extl3, Extl2, Ext2, Ext1, Extl1, Ndst4, Ndst3, Ndst2, Ndst1, Glce, Hs2st1, Hs6st1, Hs6st3, Hs6st2, Hs3st5, Hs3st1, Hs3st4, Hs3st2, Hs3st6, Hs3st3a1, Hs3st3b1, Chst11, Chst12, Chst13, Chst14, Chst7, Chsy1, Chpf, Chpf2, Chsy3, Dse, Ust, Chst15, Chst3